Cysteine degradation

Organism: Vitis vinifera
Source: Plant Reactome R-VVN-1119612; GO: L-cysteine catabolic process (GO:0019448)

Inferred computationally, by protein orthology, from the curated rice pathway; names of forms and residue numbers follow that pathway's proteins.

Parent pathway: Amino acid catabolism

Steps (the source gives no order; links and order are inferred where one step's product is used by another):

Step 1. Formation of sulfite
Inputs: S-sulfanylglutathione + H2O + O2
Outputs: sulfite(2-) + GSH
Compartment: mitochondrial matrix
Enzyme or catalyst: Homologues of Sulfur dioxygenase, sulfur dioxygenase activity (EC 1.13.11.18)
Where:
  GSH = glutathione
  Homologues of Sulfur dioxygenase = any of Vitvi19g01394, Vitvi12g00067
Followed by: step 2

Step 2. Conversion of sulfite to sulfate
Inputs: H2O + sulfite(2-) + O2
Outputs: H2O2 + SO4(2-)
Compartment: mitochondrial matrix
Enzyme or catalyst: Vitvi14g01551, sulfite oxidase activity (EC 1.8.3.1)
Where:
  SO4(2-) = sulfate

Step 3. Conversion of L-Cys to L-Ala
Inputs: a protein L-cysteine + L-Cys
Outputs: L-Ala + a protein-S-sulfanylcysteine
Compartment: mitochondrial matrix
Enzyme or catalyst: Homologues of Cysteine desulfurase, cysteine desulfurase activity (EC 2.8.1.7)
Where:
  L-Cys = L-cysteine zwitterion
  L-Ala = L-alanine zwitterion
  Homologues of Cysteine desulfurase = any of Vitvi07g02591, Vitvi17g01399

Step 4. Conversion of L-Cys to sulfide
Inputs: H2O + L-Cys
Outputs: NH3 + S(2-) + PYR
Compartment: peroxisomal matrix
Enzyme or catalyst: Homologues of L-cysteine desulfhydrase 2, L-cysteine desulfhydrase activity (EC 4.4.1.1)
Where:
  S(2-) = sulfide(2-)
  PYR = pyruvate
  Homologues of L-cysteine desulfhydrase 2 = any of Vitvi14g00033, Vitvi07g00531

Step 5. Conversion of L-Cys to sulfide
Inputs: H2O + L-Cys
Outputs: NH3 + PYR + S(2-)
Compartment: cytosol
Enzyme or catalyst: Homologues of L-cysteine desulfhydrase 1, L-cysteine desulfhydrase activity (EC 4.4.1.1)
Where:
  Homologues of L-cysteine desulfhydrase 1 = any of Vitvi14g00033, Vitvi07g00531

Step 6. Conversion of 3-mercaptopyruvate to pyruvate
Inputs: 3MPYR + HCN
Outputs: HSCN + PYR
Compartment: mitochondrial matrix
Enzyme or catalyst: Vitvi19g01681 [cytosol], 3-mercaptopyruvate sulfurtransferase activity (EC 2.8.1.2)
Where:
  3MPYR = 3-mercaptopyruvate
  HCN = hydrogen cyanide
  HSCN = thiocyanate

Genes (8): Vitvi07g00531, Vitvi07g02591, Vitvi12g00067, Vitvi14g00033, Vitvi14g01551, Vitvi17g01399, Vitvi19g01394, Vitvi19g01681